Organism: Bacteroides cellulosilyticus CL02T12C19. Proteins placed by automatic annotation (unreviewed entries).

Sub-pathway: sulfite from sulfate
Step 1 of 3: sulfate adenylyltransferase (EC 2.7.7.4). Genes: cysD (HMPREF1062_03368, I8VRK2), cysN (HMPREF1062_03369, I9QHU8)
  sulfate + ATP + H(+) = adenosine 5'-phosphosulfate + diphosphate [RHEA:18133]
Step 2 of 3: adenylyl-sulfate kinase (EC 2.7.1.25). Genes: cysC (HMPREF1062_03367, I9F7I1)
  adenosine 5'-phosphosulfate + ATP = 3'-phosphoadenylyl sulfate + ADP + H(+) [RHEA:24152]

Pathway: hydrogen sulfide biosynthesis (sulfur metabolism) in Bacteroides cellulosilyticus CL02T12C19.
